Pentose phosphate pathway in Priestia megaterium NBRC 15308 = ATCC 14581

Class: Carbohydrate degradation. Proteins placed by automatic annotation (unreviewed entries).

Sub-pathway: D-ribose 5-phosphate from D-ribulose 5-phosphate (non-oxidative stage)
Step 1 of 1: ribose-5-phosphate isomerase (EC 5.3.1.6). Genes: rpiA (BG04_3316, A0A0B6AM93)
  aldehydo-D-ribose 5-phosphate = D-ribulose 5-phosphate [RHEA:14657]

Sub-pathway: D-glyceraldehyde 3-phosphate and beta-D-fructose 6-phosphate from D-ribose 5-phosphate and D-xylulose 5-phosphate (non-oxidative stage)
Step 2 of 3: transaldolase (EC 2.2.1.2). Genes: fsa (BG04_4698, A0A0B6ACE3), fsa (BG04_4183, A0A0B6AN70), fsa (BG04_2168, A0A0B6ASN5), fsa (BG04_178, A0A0B6AUF9)
  D-sedoheptulose 7-phosphate + D-glyceraldehyde 3-phosphate = D-erythrose 4-phosphate + beta-D-fructose 6-phosphate [RHEA:17053]

Sub-pathway: D-ribulose 5-phosphate from D-glucose 6-phosphate (oxidative stage)
Step 1 of 3: glucose-6-phosphate dehydrogenase (NADP(+)) (EC 1.1.1.49); glucose-6-phosphate dehydrogenase [NAD(P)(+)] (EC 1.1.1.363). Genes: zwf (BG04_4256, A0A0B6A6H1), zwf (BG04_3828, A0A0B6APV3), zwf (BG04_5590, A0A0B6AQP0), zwf (BG04_2204, A0A0B6AVR3), zwf (BG04_181, A0A0B6AX10)
  D-glucose 6-phosphate + NADP(+) = 6-phospho-D-glucono-1,5-lactone + NADPH + H(+) [RHEA:15841]
Step 3 of 3: phosphogluconate dehydrogenase (NADP(+)-dependent, decarboxylating) (EC 1.1.1.44). Genes: gnd (BG04_2205, A0A0B6AER6)
  6-phospho-D-gluconate + NADP(+) = D-ribulose 5-phosphate + CO2 + NADPH [RHEA:10116]
